Selenocysteinyl-tRNA(Sec) biosynthesis in Rhodoplanes elegans

Class: Aminoacyl-tRNA biosynthesis. Proteins placed by automatic annotation (unreviewed entries).

Sub-pathway: L-seryl-tRNA(Sec) from L-serine and tRNA(Sec)
Step 1 of 1: serine--tRNA ligase (EC 6.1.1.11). Genes: serS (CH338_20955, A0A327K9K6)
  tRNA(Sec) + L-serine + ATP = L-seryl-tRNA(Sec) + AMP + diphosphate + H(+) [RHEA:42580]
  tRNA(Ser) + L-serine + ATP = L-seryl-tRNA(Ser) + AMP + diphosphate + H(+) [RHEA:12292]

Sub-pathway: selenocysteinyl-tRNA(Sec) from L-seryl-tRNA(Sec) (bacterial route)
Step 1 of 1: L-seryl-tRNA(Sec) selenium transferase (EC 2.9.1.1). Genes: selA (CH338_03710, A0A327KUX2)
  L-seryl-tRNA(Sec) + selenophosphate + H(+) = L-selenocysteinyl-tRNA(Sec) + phosphate [RHEA:22728]
